Central Metabolism in Bradyrhizobium lablabi GAS522
Subsystem of EMBL GEMs Bradyrhizobium lablabi GAS522, a genome-scale metabolic model of Bradyrhizobium lablabi GAS522. It holds 5 reactions and 9 genes.
The model file names no subsystems; reactions are grouped by the subsystem or pathway that their identifiers have in BiGG, VMH, KEGG or MetaCyc, so a group may be only a fragment of its pathway.

reaction | equation | compartment | EC | gene rule | PMID
G3PD: Glycerol-3-phosphate dehydrogenase (FAD) | FAD + Glycerol 3-phosphate => Dihydroxyacetone phosphate + FADH2 | cytosol | 1.1.99.5 | WP_074820283.1 or WP_074825189.1 | -
GHBDHy: Gamma-hydroxybutyrate dehydrogenase (NADPH) | H+ + NADPH + Succinic semialdehyde <=> Gamma-hydroxybutyrate + NADP+ | cytosol | 1.1.1.-, 1.1.1. | WP_074814654.1 | -
INS2D: Inositol 2-dehydrogenase | Myo-Inositol + NAD+ => H+ + NADH + 2-Inosose | cytosol | 1.1.1.18 | WP_074815956.1 or WP_074824431.1 | -
OCOAT1: 3-oxoacid CoA-transferase (Succinyl-CoA: acetoacetate) | Acetoacetate + Succinyl-CoA => Acetoacetyl-CoA + Succinate | cytosol | 2.8.3.5 | WP_074819341.1 or WP_074826864.1 or (WP_074819341.1 and WP_074819344.1) | -
PPDK: Pyruvate,phosphate dikinase. | ATP + Phosphate + Pyruvate => AMP + H+ + Phosphoenolpyruvate + Diphosphate | cytosol | 2.7.9.1 | WP_074825358.1 | -

Genes: WP_074820283.1, WP_074825189.1, WP_074814654.1, WP_074815956.1, WP_074824431.1, WP_074819341.1, WP_074826864.1, WP_074819344.1, WP_074825358.1